Organism: Homo sapiens

Components:
1. C21orf91 (Protein EURL homolog, UniProt Q9NYK6)
2. TBC1D30 (TBC1 domain family member 30, UniProt Q9Y2I9)

hu.MAP: huMAP3_15288.1
Evidence: machine learning method evidence used in automatic assertion (ECO:0008004)

Complex: Predicted complex C21orf91-TBC1D30
Complex Portal accession: CPX-14531